Organism: Acer truncatum
Source: MapMan bin assignment (PLAZA 5.0) (part 1 of 2)

DNA-dependent polymerase (Pol) complexes (30):
Atru.chr1.1030, Atru.chr1.1488, Atru.chr1.2178, Atru.chr1.512, Atru.chr10.967, Atru.chr11.1223, Atru.chr11.2061, Atru.chr11.2605, Atru.chr12.1245, Atru.chr12.1303, Atru.chr12.1341, Atru.chr12.1363, Atru.chr13.1634, Atru.chr3.2134, Atru.chr3.3761, Atru.chr3.3763, Atru.chr3.4016, Atru.chr3.4044, Atru.chr3.911, Atru.chr4.1359, Atru.chr4.2235, Atru.chr4.2236, Atru.chr4.2257, Atru.chr4.3028, Atru.chr5.2594,
Atru.chr6.1322, Atru.chr7.1387, Atru.chr8.85, Atru.chr9.1533, Atru.chr9.455

Polymerase I-dependent transcription (11):
Atru.chr3.3574 Atru.chr1.3808 Atru.chr3.3575 Atru.chr3.3572 Atru.chr11.1786 Atru.chr11.1785 Atru.chr12.1335 Atru.chr5.2838 Atru.chr12.1436 Atru.chr3.553 Atru.chr3.55

Polymerase II-dependent transcription (180):
Atru.chr3.2997 Atru.chr4.51 Atru.chr1.3997 Atru.chr8.1123 Atru.chr5.1554 Atru.chr4.1644_Atru.chr4.1657 Atru.chr7.2377 Atru.chr6.2110 Atru.chr7.1218 Atru.chr11.1965 Atru.chr6.3379 Atru.chr9.2196 Atru.chr11.1338 Atru.chr10.1943 Atru.chr4.2225 Atru.chr5.1705 Atru.chr9.1458 Atru.chr7.1212 Atru.chr3.789 Atru.chr10.1942 Atru.chr11.243 Atru.chr6.2434 Atru.chr3.3258 Atru.chr7.1979 Atru.chr3.1253
Atru.chr7.1692 Atru.chr7.2327 Atru.chr4.3038 Atru.chr6.1808 Atru.chr1.3597 Atru.chr13.973 Atru.chr9.2194 Atru.chr1.3786 Atru.chr9.749 Atru.chr3.4142 Atru.chr2.1244 Atru.chr7.1617 Atru.chr12.503 Atru.chr9.700 Atru.chr9.1943 Atru.chr1.2482 Atru.chr4.3050 Atru.chr13.837 Atru.chr4.2583 Atru.chr3.3791 Atru.chr3.3992 Atru.chr5.1041 Atru.chr12.1289 Atru.chr11.1655 Atru.chr8.2221
Atru.chr8.1222 Atru.chr1.2750 Atru.chr6.3498 Atru.chr8.46 Atru.chr11.1335 Atru.chr2.822 Atru.chr12.1601 Atru.chr8.478 Atru.chr11.518 Atru.chr7.1693 Atru.chr1.4088 Atru.chr9.956 Atru.chr8.1124 Atru.chr9.2353 Atru.chr1.2991 Atru.chr7.2393 Atru.chr5.2947 Atru.chr1.2210 Atru.chr1.3523 Atru.chr8.1369 Atru.chr1.1380 Atru.chr1.1139 Atru.chr12.1021 Atru.chr12.608 Atru.chr12.1050
Atru.chr12.84 Atru.chr4.883 Atru.chr5.2407 Atru.chr12.1117 Atru.chr5.1358 Atru.chr10.1042 Atru.chr5.1135 Atru.chr6.3305 Atru.chr8.1574 Atru.chr12.1280 Atru.chr11.2437 Atru.BG.253.p Atru.BG.271.p Atru.chr6.474 Atru.chr3.1254 Atru.chr1.1685 Atru.chr7.2638 Atru.chr12.198 Atru.chr6.1973 Atru.chr6.2567 Atru.chr7.2547 Atru.chr4.3079 Atru.chr3.3681 Atru.chr12.721 Atru.chr9.699
Atru.chr6.1863 Atru.chr9.1879 Atru.chr11.323 Atru.chr3.3790 Atru.chr9.708 Atru.chr2.201 Atru.chr13.1704 Atru.chr12.732 Atru.chr13.1437_Atru.chr13.1438 Atru.chr3.1773 Atru.chr3.1913 Atru.chr6.1442 Atru.chr2.824 Atru.chr5.497 Atru.chr5.1425 Atru.chr11.2315 Atru.chr7.1642_Atru.chr7.1643 Atru.chr2.3560 Atru.chr3.2807 Atru.chr1.2461 Atru.chr8.2543 Atru.chr11.1210 Atru.chr2.2945 Atru.chr12.2297 Atru.chr2.823
Atru.chr11.324 Atru.chr2.1242 Atru.chr1.2695 Atru.chr8.1818 Atru.chr7.97 Atru.chr12.1053 Atru.chr3.3789 Atru.chr10.1909 Atru.chr11.31 Atru.chr9.403 Atru.chr10.1936 Atru.chr10.624 Atru.chr1.2637 Atru.chr6.592 Atru.chr2.3540 Atru.chr1.2324 Atru.chr8.1229 Atru.chr3.190 Atru.chr5.3471 Atru.chr9.1011 Atru.chr2.825 Atru.chr9.2195 Atru.chr8.2425 Atru.chr7.1077 Atru.chr5.3181
Atru.chr7.1163 Atru.chr2.857 Atru.chr9.941 Atru.chr13.377 Atru.chr5.1040 Atru.chr13.809 Atru.chr1.3757 Atru.chr4.2226 Atru.chr2.3847 Atru.chr10.1390 Atru.chr11.27 Atru.chr3.161 Atru.chr1.193 Atru.chr3.2095 Atru.chr11.2318 Atru.chr11.619 Atru.chr12.1495 Atru.chr9.2153 Atru.chr2.1616 Atru.chr1.3614 Atru.chr1.3950 Atru.chr7.2537 Atru.chr4.2438 Atru.chr10.2203 Atru.chr11.919
Atru.chr2.1343 Atru.chr12.722 Atru.chr6.1538 Atru.chr1.1386 Atru.chr12.488

Polymerase III-dependent transcription (26):
Atru.chr1.3022, Atru.chr1.3024, Atru.chr1.3033, Atru.chr1.3040, Atru.chr1.3951, Atru.chr1.442, Atru.chr1.820, Atru.chr10.2419, Atru.chr11.919, Atru.chr11.981, Atru.chr12.1298, Atru.chr12.1559, Atru.chr13.2, Atru.chr2.1343, Atru.chr2.1532, Atru.chr2.2728, Atru.chr2.2729, Atru.chr2.91, Atru.chr3.1997_Atru.chr3.1998, Atru.chr3.545, Atru.chr4.3098, Atru.chr5.3065, Atru.chr6.733, Atru.chr7.1691, Atru.chr7.2717,
Atru.chr9.1130

Transcriptional regulation (1620):
Atru.chr6.2499, Atru.chr12.2368, Atru.chr4.3026, Atru.chr4.1270, Atru.chr11.1360, Atru.chr5.2850, Atru.chr4.1190, Atru.chr13.61, Atru.chr9.185, Atru.chr6.3397, Atru.chr3.87, Atru.chr7.2518, Atru.chr8.1752, Atru.chr4.1708, Atru.chr13.1570, Atru.chr1.3165, Atru.chr6.3268, Atru.chr11.817, Atru.chr5.3087, Atru.chr6.1427, Atru.chr6.2323, Atru.chr3.544, Atru.chr7.169, Atru.chr11.1341, Atru.chr5.2366,
Atru.chr11.228, Atru.chr7.1195, Atru.chr1.809, Atru.chr12.625, Atru.chr8.3, Atru.chr9.1403, Atru.chr1.2814, Atru.chr6.2193, Atru.chr7.1370, Atru.chr9.2489, Atru.chr10.874, Atru.chr13.865, Atru.chr13.1048, Atru.chr13.323, Atru.chr2.2326, Atru.chr7.1320, Atru.chr5.3173, Atru.chr11.2517, Atru.chr10.2262, Atru.chr12.1451, Atru.chr9.129, Atru.chr12.1983, Atru.chr8.2539, Atru.chr8.1613, Atru.chr3.2868,
Atru.chr9.2286, Atru.chr2.3896, Atru.chr6.2590, Atru.chr11.2622, Atru.chr11.2351, Atru.chr6.2042, Atru.chr3.3257, Atru.chr3.3494, Atru.chr8.1667, Atru.chr12.423, Atru.chr7.775, Atru.chr9.1935, Atru.chr4.2142, Atru.chr7.727, Atru.chr5.856, Atru.chr11.908, Atru.chr3.3073, Atru.chr6.722, Atru.chr6.2836, Atru.chr1.585, Atru.chr6.2333, Atru.chr12.1199, Atru.chr9.472, Atru.chr13.454, Atru.chr5.1715,
Atru.chr5.2734, Atru.chr7.603, Atru.chr5.796, Atru.chr1.168, Atru.chr5.1064, Atru.chr10.1843, Atru.chr6.3432, Atru.chr5.162, Atru.chr12.459, Atru.chr12.1732, Atru.chr11.999, Atru.chr5.3161, Atru.chr4.215, Atru.chr13.1383, Atru.chr4.2085, Atru.chr9.2269, Atru.chr1.1247, Atru.chr13.889, Atru.chr1.3948, Atru.chr1.542, Atru.chr8.1635, Atru.chr9.777, Atru.chr2.2246, Atru.chr1.521, Atru.chr3.754,
Atru.chr1.2134, Atru.chr7.2626, Atru.chr5.2239, Atru.chr13.1168, Atru.chr5.684, Atru.chr13.24, Atru.chr5.1055, Atru.chr3.664, Atru.chr4.2809, Atru.chr9.199, Atru.chr6.2068_Atru.chr6.2069, Atru.chr6.2846, Atru.chr3.47, Atru.chr10.2034, Atru.chr9.2126, Atru.chr3.1108, Atru.chr2.1973, Atru.chr9.2266, Atru.chr8.1095, Atru.chr9.2607, Atru.chr5.431, Atru.chr8.1893, Atru.chr4.1418, Atru.chr13.73, Atru.chr1.923,
Atru.chr2.3684, Atru.chr11.665, Atru.chr8.2302, Atru.chr3.1252, Atru.chr7.53, Atru.chr5.1424, Atru.chr7.2513, Atru.chr1.3107, Atru.chr3.3111, Atru.chr11.2335, Atru.chr13.875, Atru.chr10.451, Atru.chr5.787, Atru.chr11.1706, Atru.chr11.2556, Atru.chr1.588, Atru.chr2.2941, Atru.chr5.3131, Atru.chr6.3543, Atru.chr10.1647, Atru.chr6.1618, Atru.chr12.1477, Atru.chr1.1606, Atru.chr3.1077, Atru.chr1.3258,
Atru.chr13.2060, Atru.chr11.656, Atru.chr5.1043, Atru.chr9.2009, Atru.chr13.1814, Atru.chr8.701, Atru.chr7.2419, Atru.chr5.1057, Atru.chr7.1120, Atru.chr13.2433, Atru.chr6.2945, Atru.chr8.408, Atru.chr13.654, Atru.chr11.1524, Atru.chr4.2372, Atru.chr1.4115, Atru.chr6.1710, Atru.chr4.41, Atru.chr11.19, Atru.chr8.2490, Atru.chr7.1043, Atru.chr11.2217, Atru.chr4.298, Atru.chr3.797, Atru.chr2.2248,
Atru.chr6.3372, Atru.chr3.419, Atru.chr11.511, Atru.chr3.584, Atru.chr13.2397, Atru.chr9.1571, Atru.chr10.1527, Atru.chr6.3086, Atru.chr4.1231, Atru.chr3.1107, Atru.chr9.1944, Atru.chr3.3230, Atru.chr5.1624, Atru.chr1.3942, Atru.chr2.3145, Atru.chr13.244, Atru.chr9.1506, Atru.chr8.1134, Atru.chr6.1103, Atru.chr11.276, Atru.chr3.1112, Atru.chr3.3231, Atru.chr8.132, Atru.chr11.859, Atru.chr6.2838,
Atru.chr6.3160, Atru.chr3.2555, Atru.chr1.673, Atru.chr10.2087, Atru.chr4.28, Atru.chr7.1561, Atru.chr10.435, Atru.chr7.177, Atru.chr7.1617, Atru.chr11.570, Atru.chr5.988, Atru.chr7.2038, Atru.chr7.84, Atru.chr1.248, Atru.chr11.474, Atru.chr6.2865, Atru.chr13.721, Atru.chr2.1877, Atru.chr3.4093, Atru.chr7.2477, Atru.chr5.917, Atru.chr9.2274, Atru.chr3.3668, Atru.chr2.717, Atru.chr5.3491,
Atru.chr3.709, Atru.chr4.691, Atru.chr5.407, Atru.chr2.2120, Atru.chr13.723, Atru.chr4.632, Atru.chr9.1742, Atru.chr2.1331, Atru.chr10.1070, Atru.chr7.1619, Atru.chr13.991, Atru.chr7.491, Atru.chr4.2013, Atru.chr4.1357, Atru.chr7.894, Atru.chr9.1574, Atru.chr3.2642, Atru.chr4.1725, Atru.chr7.1954, Atru.chr13.710, Atru.chr9.1572, Atru.chr6.1988, Atru.chr10.873, Atru.chr6.1689, Atru.chr12.1674,
Atru.chr1.1657, Atru.chr10.1830, Atru.chr11.1098, Atru.chr13.744, Atru.chr12.886, Atru.chr1.3511, Atru.chr7.1132, Atru.chr10.616, Atru.chr5.1555, Atru.chr6.2523, Atru.chr6.2122, Atru.chr6.2635, Atru.chr5.380, Atru.chr3.3996, Atru.chr9.997, Atru.chr3.1234, Atru.chr9.1932, Atru.chr9.2206, Atru.chr1.2580, Atru.chr11.1767, Atru.chr1.1263, Atru.chr3.4144, Atru.chr9.2159, Atru.chr3.595, Atru.chr9.1337,
Atru.chr9.843, Atru.chr10.1842, Atru.chr13.306, Atru.chr1.3855, Atru.chr2.2048, Atru.chr3.746, Atru.chr5.880, Atru.chr7.2005, Atru.chr6.1228, Atru.chr2.1230, Atru.chr5.1344, Atru.chr11.65, Atru.chr5.266, Atru.chr11.1556, Atru.chr2.3082, Atru.chr8.1624, Atru.chr3.881, Atru.chr3.3613, Atru.chr5.319, Atru.chr8.1882, Atru.chr4.837, Atru.chr3.1333, Atru.chr9.1917, Atru.chr2.2406, Atru.chr7.1381,
Atru.chr8.2116, Atru.chr13.2195, Atru.chr2.460, Atru.chr1.1708, Atru.chr2.820, Atru.chr3.2765, Atru.chr9.1007, Atru.chr13.43, Atru.chr2.2340, Atru.chr6.1753, Atru.chr8.1074, Atru.chr7.2029, Atru.chr9.1461, Atru.chr7.126, Atru.chr3.104, Atru.chr11.2426, Atru.chr5.2446, Atru.chr13.128, Atru.chr1.3939, Atru.chr9.1508, Atru.chr6.1629, Atru.chr6.2629, Atru.chr5.894, Atru.chr13.1184, Atru.chr7.953,
Atru.chr12.892, Atru.chr1.1532, Atru.chr12.1538, Atru.chr6.2606, Atru.chr8.2544, Atru.chr6.276, Atru.chr4.245, Atru.chr1.250, Atru.chr13.1118, Atru.chr8.308, Atru.chr5.683, Atru.chr10.613, Atru.chr13.1668, Atru.chr3.160, Atru.chr6.1597, Atru.chr6.3220, Atru.chr3.490, Atru.chr7.754, Atru.chr9.2253, Atru.chr2.3914, Atru.chr12.1134, Atru.chr10.973, Atru.chr6.3354, Atru.chr11.1662, Atru.chr3.1010,
Atru.chr4.2954, Atru.chr3.3856, Atru.chr3.1104, Atru.chr1.136, Atru.chr5.3547, Atru.chr8.1065, Atru.chr7.1686_Atru.chr7.1688, Atru.chr6.1895, Atru.chr3.536, Atru.chr2.2342, Atru.chr10.503, Atru.chr9.1204, Atru.chr10.1115, Atru.chr1.394, Atru.chr11.1550, Atru.chr9.1270, Atru.chr13.413, Atru.chr9.474, Atru.chr5.518, Atru.chr7.70, Atru.chr6.2444, Atru.chr3.2620, Atru.chr11.64, Atru.chr5.3376, Atru.chr12.203,
Atru.chr7.847, Atru.chr4.3044, Atru.chr5.3032, Atru.chr6.1900, Atru.chr5.1366, Atru.chr5.434, Atru.chr8.2368, Atru.chr6.1868, Atru.chr10.1861, Atru.chr13.590, Atru.chr5.112, Atru.chr9.2304, Atru.chr13.712, Atru.chr9.385, Atru.chr6.3050, Atru.chr8.1166, Atru.chr3.4148, Atru.chr8.156, Atru.chr13.1297, Atru.chr1.1115, Atru.chr4.1887, Atru.chr5.2250, Atru.chr9.2282, Atru.chr6.2618, Atru.chr4.2691,
Atru.chr13.2130, Atru.chr3.346, Atru.chr1.3132, Atru.chr11.1594, Atru.chr1.1125, Atru.chr1.1740, Atru.chr3.3620, Atru.chr8.1834, Atru.chr4.1242, Atru.chr12.895, Atru.chr3.2880, Atru.chr3.549, Atru.chr4.1492, Atru.chr2.2435, Atru.chr6.2163, Atru.chr6.1117, Atru.chr2.2392, Atru.chr12.1212, Atru.chr1.1437, Atru.chr13.399, Atru.chr3.3860, Atru.chr1.1943, Atru.chr2.559, Atru.chr11.1829, Atru.chr11.2356,
Atru.chr13.1022, Atru.chr3.425, Atru.chr3.2780, Atru.chr11.1270, Atru.chr9.2450, Atru.chr10.853, Atru.chr8.984, Atru.chr5.470, Atru.chr11.1895, Atru.chr10.1648, Atru.chr6.3119, Atru.chr5.986, Atru.chr1.1042, Atru.chr5.1659, Atru.chr5.2112, Atru.chr6.2463, Atru.chr5.210, Atru.chr13.34, Atru.chr8.809, Atru.chr4.836, Atru.chr8.1864, Atru.chr11.2499, Atru.chr2.3873, Atru.chr13.1109, Atru.chr4.951,
Atru.chr8.2542, Atru.chr4.1194, Atru.chr10.2341, Atru.chr13.1835, Atru.chr2.3123, Atru.chr2.2405, Atru.chr12.1073, Atru.chr1.1410, Atru.chr6.2477, Atru.chr9.2396, Atru.chr2.2844, Atru.chr6.2307, Atru.chr5.2832, Atru.chr3.331, Atru.chr11.2219, Atru.chr5.553, Atru.chr3.2698, Atru.chr11.1264, Atru.chr7.2471, Atru.chr12.1123, Atru.chr11.2528, Atru.chr5.3548, Atru.chr5.1466, Atru.chr3.3187, Atru.chr8.405,
Atru.chr12.1278, Atru.chr5.618, Atru.chr7.2542, Atru.chr3.449, Atru.chr9.2238, Atru.chr6.2116, Atru.chr3.1304, Atru.chr4.3107, Atru.chr11.752, Atru.chr6.1535, Atru.chr7.1275, Atru.chr9.490, Atru.chr12.201_Atru.chr12.202, Atru.chr1.1660, Atru.chr2.2281, Atru.chr13.621, Atru.chr9.2248, Atru.chr8.2453, Atru.chr13.304, Atru.chr4.1891, Atru.chr6.2871, Atru.chr7.1496, Atru.chr4.410, Atru.chr4.125, Atru.chr13.877,
Atru.chr2.1128, Atru.chr1.2502, Atru.chr12.718, Atru.chr12.887, Atru.chr3.566, Atru.chr3.2710, Atru.chr3.1512, Atru.chr4.2977, Atru.chr10.2094, Atru.chr6.93, Atru.chr5.3023, Atru.chr8.840, Atru.chr3.3638, Atru.chr7.2031, Atru.chr3.3719, Atru.chr7.1855, Atru.chr8.2205, Atru.chr3.2575, Atru.chr1.2309, Atru.chr8.713, Atru.chr3.530, Atru.chr13.1796, Atru.chr3.1745, Atru.chr7.1694, Atru.chr12.1519,
Atru.chr6.1094, Atru.chr3.1117, Atru.chr9.2418, Atru.chr9.449, Atru.ctg1152.5, Atru.chr3.234, Atru.chr13.954, Atru.chr4.2565, Atru.chr3.2384, Atru.chr4.1104, Atru.chr1.527, Atru.chr6.1396, Atru.chr1.2813, Atru.chr5.585, Atru.chr2.1549, Atru.chr5.477, Atru.chr1.1028, Atru.chr4.1315, Atru.chr1.975, Atru.chr4.2720, Atru.chr12.829, Atru.chr13.731, Atru.chr5.1072, Atru.chr3.772, Atru.chr3.601,
Atru.chr10.2225, Atru.chr5.187, Atru.chr2.814, Atru.chr4.2791, Atru.chr13.2640, Atru.chr1.3656, Atru.chr6.2093, Atru.chr3.3818, Atru.chr6.2924, Atru.chr6.3240, Atru.chr8.2462, Atru.chr10.1810, Atru.chr5.2739, Atru.chr11.432, Atru.chr13.1231, Atru.chr1.1577, Atru.chr13.819, Atru.chr10.1192, Atru.chr3.3149, Atru.chr3.759, Atru.chr12.366, Atru.chr11.2373, Atru.chr8.344, Atru.chr6.1657, Atru.chr8.426,
Atru.chr1.3598, Atru.chr3.542, Atru.chr4.2092, Atru.chr5.1001, Atru.chr7.1267, Atru.chr6.999, Atru.chr12.1522, Atru.chr1.493, Atru.chr9.751, Atru.chr3.3093, Atru.chr4.2962, Atru.chr8.475, Atru.chr10.2084, Atru.chr13.899, Atru.chr8.186, Atru.chr8.2034, Atru.chr5.1641, Atru.chr4.2354, Atru.chr3.2076, Atru.chr13.368, Atru.chr2.2045, Atru.chr13.363, Atru.chr7.2391, Atru.chr1.252, Atru.chr1.4113,
Atru.chr1.1799, Atru.chr6.2697, Atru.chr8.388, Atru.chr1.563, Atru.chr11.2470, Atru.chr12.1516, Atru.chr6.3385, Atru.chr11.1949, Atru.chr7.1595, Atru.chr12.2472, Atru.chr10.425, Atru.chr12.1051, Atru.chr12.1893, Atru.chr5.695, Atru.chr1.946, Atru.chr8.434, Atru.chr6.2862, Atru.chr3.2660, Atru.chr2.777, Atru.chr7.2347, Atru.chr6.1903, Atru.chr11.138, Atru.chr6.2013, Atru.chr3.2441, Atru.chr3.3824,
Atru.chr9.1484, Atru.chr5.369, Atru.chr1.1835, Atru.chr5.935, Atru.chr3.1058, Atru.chr3.3158, Atru.chr11.1366, Atru.chr13.337, Atru.chr2.3488, Atru.chr8.1689, Atru.chr5.747, Atru.chr10.1378, Atru.chr10.719, Atru.chr9.2556, Atru.chr6.1513, Atru.chr11.1083, Atru.chr1.135, Atru.chr4.2366, Atru.chr9.856, Atru.chr1.2850, Atru.chr5.904, Atru.chr9.1580, Atru.chr1.1517, Atru.chr7.1567, Atru.chr11.1124,
Atru.chr11.1833, Atru.chr6.3130, Atru.chr12.1521, Atru.chr8.1924, Atru.chr11.1588, Atru.chr6.353, Atru.chr5.231, Atru.chr9.1763, Atru.chr10.2107, Atru.chr4.1161, Atru.chr7.1350, Atru.chr10.415, Atru.chr5.1089, Atru.chr10.2159, Atru.chr4.876, Atru.chr6.1732, Atru.chr13.816, Atru.chr12.1118, Atru.chr1.3782, Atru.chr1.2010, Atru.chr7.898, Atru.chr12.1391, Atru.chr11.1506, Atru.chr10.684, Atru.chr3.2599,
Atru.chr6.2469, Atru.ctg1152.6, Atru.chr6.2808, Atru.chr11.2349, Atru.chr10.1783, Atru.chr5.3588, Atru.chr9.411, Atru.chr12.762, Atru.chr3.3504, Atru.chr8.1552, Atru.chr4.2086, Atru.chr2.1569, Atru.chr4.1092, Atru.chr1.2351, Atru.chr8.1626, Atru.chr7.1049, Atru.chr12.519, Atru.chr5.775, Atru.chr9.809, Atru.chr11.992, Atru.chr6.1918, Atru.chr10.2024, Atru.chr2.1264, Atru.chr5.1735, Atru.chr7.2500,
Atru.chr5.681, Atru.chr10.852, Atru.chr3.3399, Atru.chr12.400, Atru.chr8.154, Atru.chr7.1600, Atru.chr1.254, Atru.chr3.1081, Atru.chr7.1113, Atru.chr8.1995, Atru.chr9.2017, Atru.chr12.707, Atru.chr12.392, Atru.chr6.2379, Atru.chr3.1679, Atru.chr11.850, Atru.chr13.517, Atru.chr12.321, Atru.chr3.3617, Atru.chr4.640, Atru.chr4.2343, Atru.chr9.1019, Atru.chr7.2455, Atru.chr1.3472, Atru.chr6.1735

MapMan bin: RNA biosynthesis
Identifier: 15
Child terms with annotated genes: RNA biosynthesis > DNA-dependent RNA polymerase (Pol) complexes (30); RNA biosynthesis > RNA polymerase I-dependent transcription (11); RNA biosynthesis > RNA polymerase II-dependent transcription (180); RNA biosynthesis > RNA polymerase III-dependent transcription (26); RNA biosynthesis > transcriptional regulation (1620); RNA biosynthesis > organelle machinery (74)
